Organism: Arabidopsis thaliana
Source: MapMan bin assignment (PLAZA 5.0)

TORC complex (5):
- TOR
- RAPTOR2 (regulatory-associated protein of TOR 2 (RAPTOR2))
- LST8-1 (Transducin/WD40 repeat-like superfamily protein)
- LST8-2 (Transducin/WD40 repeat-like superfamily protein)
- RAPTOR1 (Regulatory-associated protein of TOR 1)

Kinase substrates (6):
- AT5G63190 (MA3 domain-containing protein)
- PK1 (protein-serine kinase 1)
- AT1G22730 (MA3 domain-containing protein)
- S6K2 (serine/threonine protein kinase 2)
- AT3G48390 (MA3 domain-containing protein)
- ECIP1 (MA3 domain-containing protein)

Protein kinase (1):
YAK1

MapMan bin: Multi-process regulation > TOR (Target Of Rapamycin) signalling
Identifier: 27.10
Parent bin: Multi-process regulation
Child terms with annotated genes: Multi-process regulation > TOR (Target Of Rapamycin) signalling > TORC complex (5); Multi-process regulation > TOR (Target Of Rapamycin) signalling > TOR kinase substrates (6); Multi-process regulation > TOR (Target Of Rapamycin) signalling > protein kinase (YAK1) (1)
